Ribosome 30S subunit in Musicola paradisiaca Ech703

Genome GCF_000023545.1 (Gammaproteobacteria); 18 of 21 orthologous groups present.

- RpsA, Ribosomal protein S1 (COG0539): DD703_RS11155 (WP_015853933.1, 557 aa)
- RpsB, Ribosomal protein S2 (COG0052): DD703_RS14850 (WP_015854657.1, 241 aa)
- RpsC, Ribosomal protein S3 (COG0092): DD703_RS02055 (WP_012764046.1, 233 aa)
- RpsD, Ribosomal protein S4 or related protein (COG0522): DD703_RS02145 (WP_012764061.1, 206 aa)
- RpsE, Ribosomal protein S5 (COG0098): DD703_RS02110 (WP_012764055.1, 166 aa)
- RpsF, Ribosomal protein S6 (COG0360): DD703_RS03975 (WP_012764424.1, 130 aa)
- RpsG, Ribosomal protein S7 (COG0049): DD703_RS02000 (WP_012764035.1, 156 aa)
- RpsH, Ribosomal protein S8 (COG0096): DD703_RS02095 (WP_012764052.1, 130 aa)
- RpsI, Ribosomal protein S9 (COG0103): DD703_RS18120 (WP_015855292.1, 130 aa)
- RpsJ, Ribosomal protein S10 (COG0051): DD703_RS02020 (WP_001181005.1, 103 aa)
- RpsL, Ribosomal protein S12 (COG0048): DD703_RS01995 (WP_012764034.1, 124 aa)
- RpsM, Ribosomal protein S13 (COG0099): DD703_RS02135 (WP_012764060.1, 118 aa)
- RpsN, Ribosomal protein S14 (COG0199): DD703_RS02090 (WP_012764051.1, 101 aa)
- RpsO, Ribosomal protein S15P/S13E (COG0184): DD703_RS16625 (WP_015855005.1, 89 aa)
- RpsP, Ribosomal protein S16 (COG0228): DD703_RS14265 (WP_015854539.1, 82 aa)
- RpsQ, Ribosomal protein S17 (COG0186): DD703_RS02070 (WP_012764049.1, 84 aa)
- RpsS, Ribosomal protein S19 (COG0185): DD703_RS02045 (WP_012764044.1, 92 aa)
- RpsT, Ribosomal protein S20 (COG0268): DD703_RS02985 (WP_012764215.1, 87 aa)
Not found in this genome: RpsK (COG0100), RpsR (COG0238), RpsU (COG0828)
